Organism: Actinopolyspora biskrensis. Proteins placed by automatic annotation (unreviewed entries).

Member: diacylglycerol O-acyltransferase (EC 2.3.1.20). Genes: FHR84_004473 (A0A852Z6U0)
  an acyl-CoA + a 1,2-diacyl-sn-glycerol = a triacyl-sn-glycerol + CoA [RHEA:10868]

Pathway: triacylglycerol biosynthesis (glycerolipid metabolism) in Actinopolyspora biskrensis.
